FMN biosynthesis in Streptomyces marianii

Class: Cofactor biosynthesis. Proteins placed by automatic annotation (unreviewed entries).

Sub-pathway: FMN from riboflavin (ATP route)
Step 1 of 1: riboflavin kinase (EC 2.7.1.26); FAD synthase (EC 2.7.7.2). Genes: FEF34_09670 (A0A5R9E0H9)
  riboflavin + ATP = FMN + ADP + H(+) [RHEA:14357]
  FMN + ATP + H(+) = FAD + diphosphate [RHEA:17237]
